AMP biosynthesis via de novo pathway in Pseudomonas kuykendallii

Class: Purine metabolism. Proteins placed by automatic annotation (unreviewed entries).

Sub-pathway: AMP from IMP
Step 1 of 2: adenylosuccinate synthase (EC 6.3.4.4). Genes: purA (SAMN05216287_0204, A0A1H2R0S1)
  IMP + L-aspartate + GTP = N(6)-(1,2-dicarboxyethyl)-AMP + GDP + phosphate + 2 H(+) [RHEA:15753]
Step 2 of 2: adenylosuccinate lyase (EC 4.3.2.2). Genes: SAMN05216287_3520 (A0A1H3DR41)
  N(6)-(1,2-dicarboxyethyl)-AMP = fumarate + AMP [RHEA:16853]
  (2S)-2-[5-amino-1-(5-phospho-beta-D-ribosyl)imidazole-4-carboxamido]succinate = 5-amino-1-(5-phospho-beta-D-ribosyl)imidazole-4-carboxamide + fumarate [RHEA:23920]
